MapMan bin: Protein biosynthesis > aminoacyl-tRNA synthetase activities > glutamyl-tRNA-dependent amidotransferase complex > component GatC
Species: Panicum hallii
Database: MapMan bin assignment (PLAZA 5.0)
Identifier: 17.2.8.3
Parent bin: Protein biosynthesis > aminoacyl-tRNA synthetase activities > glutamyl-tRNA-dependent amidotransferase complex

Genes assigned to this bin (1):
- Pahal.9G148600
